Cytoskeleton organisation > microfilament network > myosin microfilament-based motor protein activities > myosin adaptor protein (MadA)
Oryza brachyantha, MapMan bin assignment (PLAZA 5.0)

Identifier: 20.2.4.4
Parent bin: Cytoskeleton organisation > microfilament network > myosin microfilament-based motor protein activities

Genes assigned to this bin (5):
OB12G11160, LOC102705152, OB05G28040, LOC102719116, LOC102714866
